EMBL GEMs Ornithinimicrobium pekingense DSM 21552: Glutamate metabolism
Organism: Ornithinimicrobium pekingense DSM 21552
4 reactions and 6 genes.
The model file names no subsystems; reactions are grouped by the subsystem or pathway that their identifiers have in BiGG, VMH, KEGG or MetaCyc, so a group may be only a fragment of its pathway.

1. Glutaminase (GLUN), EC 6.3.5.5
   L-Glutamine + H2O -> L-Glutamate + Ammonium  (cytosol)
   Genes: WP_022921731.1 or WP_022922033.1

2. Glutamate dehydrogenase  NAD (GLUDxi), EC 1.4.1.4
   L-Glutamate + H2O + NAD+ -> 2-Oxoglutarate + H+ + NADH + Ammonium  (cytosol)
   Genes: WP_022923163.1

3. Glutamate dehydrogenase (NADP) (GLUDy), EC 1.4.1.4
   L-Glutamate + H2O + NADP+ <-> 2-Oxoglutarate + H+ + NADPH + Ammonium  (cytosol)
   Genes: WP_022921388.1

4. Glutamate synthase (NADPH) (GLUSy), EC 1.4.1.13
   2-Oxoglutarate + L-Glutamine + H+ + NADPH -> 2 L-Glutamate + NADP+  (cytosol)
   Genes: WP_022921841.1 and WP_022921842.1